L-phenylalanine biosynthesis in Desmospora activa DSM 45169

Class: Amino-acid biosynthesis. Proteins placed by automatic annotation (unreviewed entries).

Sub-pathway: phenylpyruvate from prephenate
Step 1 of 1: prephenate dehydratase (EC 4.2.1.51). Genes: pheA (C8J48_0879, A0A2T4Z8T0)
  prephenate + H(+) = 3-phenylpyruvate + CO2 + H2O [RHEA:21648]
